Pyridoxal 5'-phosphate salvage in Arenimonas metalli CF5-1

Class: Cofactor metabolism. Proteins placed by automatic annotation (unreviewed entries).

Sub-pathway: pyridoxal 5'-phosphate from pyridoxine 5'-phosphate
Step 1 of 1: pyridoxal 5'-phosphate synthase (EC 1.4.3.5). Genes: pdxH (N787_12545, A0A091AZ59)
  pyridoxine 5'-phosphate + O2 = pyridoxal 5'-phosphate + H2O2 [RHEA:15149]
  pyridoxamine 5'-phosphate + O2 + H2O = pyridoxal 5'-phosphate + H2O2 + NH4(+) [RHEA:15817]
